Metabolism of alpha-linolenic acid
Equus caballus pathway, WikiPathways WP4586
This pathway was inferred from Homo sapiens pathway WP4586.gpml (WP4586_r134732) with a 100.0% conversion rate.
Classified as: alpha-linolenic acid metabolic pathway; eicosanoid metabolic pathway; linoleic acid metabolic pathway

Metabolism of alpha-linolenic acid and linoleic acid to their respective acids. Both of these processes are catalyzed primarily
by FADS1 and FADS2. The conversion of arachidonic acid to prostanoids is catalysed by prostaglandin G/H synthase 2 and the conversion of arachidonic acid to lipoxins is catalysed by different types of lipoxygenases.

Interactions (the order is not curated; it follows the arrows of the diagram):
1. Linoleic acid is converted to Gamma-linolenic acid (catalysed by FADS2)
2. Gamma-linolenic acid is converted to Dihomo-gamma-linolenic acid
3. Dihomo-gamma-linolenic acid is converted to Arachidonic acid (catalysed by FADS1)
4. Alpha-linolenic acid is converted to Eicosapentaenoic acid (catalysed by Elongase (FADS2, FADS1); dashed line)
5. Eicosapentaenoic acid is converted to Arachidonic acid 5-hydroperoxide
6. Eicosapentaenoic acid is converted to 12-HPEPE
7. Eicosapentaenoic acid is converted to Docosahexaenoic acids (catalysed by Elongase (FADS2); dashed line)
8. Arachidonic acid 5-hydroperoxide is converted to 15-HEPE
9. 12-HPEPE is converted to 12-HEPE
10. 12-HEPE is converted to 15-HEPE
11. Arachidonic acid is converted to PGG2 (catalysed by PTGS2)
12. Arachidonic acid is converted to 5-HPETE (catalysed by ALOX5)
13. Arachidonic acid is converted to 12-HPETE (catalysed by ALOX12)
14. PGG2 is converted to PGH2
15. PGH2 is converted to Prostanoids
16. 5-HPETE is converted to LTA4
17. LTA4 is converted to 5-HETE
18. LTA4 is converted to Leukotrienes
19. LTA4 is converted to LXA4 (catalysed by ALOX12)
20. LTA4 is converted to LXB4 (catalysed by ALOX15)
21. 5-HETE is converted to 15-HETE
22. 12-HPETE is converted to 12-HETE
23. 12-HETE is converted to 15-HETE

Genes and proteins (6): FADS1, FADS2, PTGS2, ALOX5, ALOX12, ALOX15

Metabolites: Arachidonic acid (CHEBI:15843), 12-HETE (CHEBI:19138), Dihomo-gamma-linolenic acid (Wikidata Q415398), 15-HEPE (HMDB0010209), Arachidonic acid 5-hydroperoxide (CHEBI:91268), Gamma-linolenic acid (CHEBI:28661), 12-HPETE (CHEBI:34145), 12-HPEPE (Wikidata Q27148022), Linoleic acid (CHEBI:17351), 12-HEPE (HMDB0010202), 15-HETE (CHEBI:63989), Alpha-linolenic acid (CHEBI:27432), Eicosapentaenoic acid (CHEBI:36006), Docosahexaenoic acids (CHEBI:36005), LXA4 (Wikidata Q27082450), LXB4 (CHEBI:6499), PGH2 (CHEBI:15554), 5-HPETE (CHEBI:91268), PGG2 (CHEBI:27647), 5-HETE (CHEBI:65341), LTA4 (CHEBI:15651)

Diagram labels: Legend; Metabolite conversion; Catalysis; Conversion mediated by a complex or a group of protiens
References:
- Glen D. Lawrence (2010) The Fats of Life: Essential Fatty Acids in Health and Disease 978-0-8135-4677-3. ISBN 9780813546773